Organism: Pseudomonas agarici. Proteins placed by automatic annotation (unreviewed entries).

Sub-pathway: acetoacetate and fumarate from L-phenylalanine
Step 1 of 6: phenylalanine 4-monooxygenase (EC 1.14.16.1). Genes: phhA (AWM79_08505, A0A0X1SZT4)
  (6R)-L-erythro-5,6,7,8-tetrahydrobiopterin + L-phenylalanine + O2 = (4aS,6R)-4a-hydroxy-L-erythro-5,6,7,8-tetrahydrobiopterin + L-tyrosine [RHEA:20273]
Step 4 of 6: homogentisate 1,2-dioxygenase (EC 1.13.11.5). Genes: hmgA (AWM79_03395, A0A0X1SXE2)
  homogentisate + O2 = 4-maleylacetoacetate + H(+) [RHEA:15449]

Not placed at a step:
Other members. Genes: AWM79_03400 (A0A0X1SXZ0)

Pathway: L-phenylalanine degradation (amino-acid degradation) in Pseudomonas agarici.
